AMP biosynthesis via salvage pathway in Halovulum marinum

Class: Purine metabolism. Proteins placed by automatic annotation (unreviewed entries).

Sub-pathway: AMP from ADP
Step 1 of 1: adenylate kinase (EC 2.7.4.3). Genes: adk (GE300_18770, A0A6L5Z500)
  AMP + ATP = 2 ADP [RHEA:12973]

Sub-pathway: AMP from adenine
Step 1 of 1: adenine phosphoribosyltransferase (EC 2.4.2.7). Genes: apt (GE300_18120, A0A6L5Z5B1)
  AMP + diphosphate = 5-phospho-alpha-D-ribose 1-diphosphate + adenine [RHEA:16609]
